Amino acid metabolism > biosynthesis > serine family > cysteine > O-acetylserine sulfydrylase (OASS)
Zostera marina, MapMan bin assignment (PLAZA 5.0)

Identifier: 4.1.4.2.2
Parent bin: Amino acid metabolism > biosynthesis > serine family > cysteine

Genes assigned to this bin (3):
- Zosma04g20380
- Zosma05g32820
- Zosma06g30080
